Organism: Trifolium pratense
Source: MapMan bin assignment (PLAZA 5.0)

Genes assigned to this bin (1):
- TPR.G39025

MapMan bin: Cellular respiration > oxidative phosphorylation > cytochrome c oxidase complex > accessory assembly components > component COX17
Identifier: 2.4.5.2.5
Parent bin: Cellular respiration > oxidative phosphorylation > cytochrome c oxidase complex > accessory assembly components
